Organism: Zea mays Ms71
Source: MaizeGDB_E2P2_Ms71 E2P2 pathway table (computationally predicted pathway/genome database)

Reactions in order:
1. L-homocysteine + L-serine <=> H2O + L-cystathionine (EC 4.2.1.22)
   enzyme: cystathionine beta-synthase, encoded by Zm00035ab009340
   follows step 4
2. L-cystathionine + H2O => L-cysteine + 2-oxobutanoate + ammonium (EC 4.4.1.1)
   enzyme: cystathionine gamma-lyase, encoded by Zm00035ab133620, Zm00035ab345430
3. O-succinyl-L-homoserine + L-cysteine <=> L-cystathionine + succinate + H+ (EC 2.5.1.48)
   enzyme: cystathionine gamma-synthase, encoded by Zm00035ab018870, Zm00035ab050180, Zm00035ab050190, Zm00035ab406620
   follows step 1
4. L-cystathionine + H2O => L-homocysteine + pyruvate + ammonium (EC 4.4.1.13)
   no enzyme is linked to this step in the database
   follows step 1

Genes (7): Zm00035ab009340, Zm00035ab133620, Zm00035ab345430, Zm00035ab018870, Zm00035ab050180, Zm00035ab050190, Zm00035ab406620

Pathway name: homocysteine and cysteine interconversion

Identifier: PWY-801
Synonyms: transsulfuration pathway
Pathway class: Metabolite Interconversion
Linked pathways: L-homocysteine -> L-homocysteine biosynthesis
Evidence in the reference record: computational

Summary (from the reference record of this pathway):
Transsulfuration pathways consist of reactions that allow the interconversion of L-homocysteine and L-cysteine via the intermediary formation of L-cystathionine. In enteric bacteria transsulfuration only occurs from L-cysteine to L-homocysteine. In mammalian cells it only occurs in the opposite direction, from L-homocysteine to L-cysteine. In Saccharomyces cerevisiae, plants, and some archaebacteria both transsulfuration routes exist, catalyzed by two different sets of enzymes [PMID 9409150].
